# Cellular respiration > oxidative phosphorylation > cytochrome c reductase complex > Rieske iron-sulphur component UCR1

Organism: Hordeum vulgare
Source: MapMan bin assignment (PLAZA 5.0)

Genes assigned to this bin (2):
- Horvu_MOREX_2H01G426300
- Horvu_MOREX_6H01G302700

Identifier: 2.4.3.4
Parent bin: Cellular respiration > oxidative phosphorylation > cytochrome c reductase complex
